CDP-diacylglycerol biosynthesis in Oceanidesulfovibrio indonesiensis

Class: Phospholipid metabolism. Proteins placed by automatic annotation (unreviewed entries).

Sub-pathway: CDP-diacylglycerol from sn-glycerol 3-phosphate
Step 2 of 3: 1-acylglycerol-3-phosphate O-acyltransferase (EC 2.3.1.51). Genes: DPQ33_12965 (A0A7M3MCM3)
  a 1-acyl-sn-glycero-3-phosphate + an acyl-CoA = a 1,2-diacyl-sn-glycero-3-phosphate + CoA [RHEA:19709]
Step 3 of 3: phosphatidate cytidylyltransferase (EC 2.7.7.41). Genes: DPQ33_12930 (A0A7M3MDB0)
  a 1,2-diacyl-sn-glycero-3-phosphate + CTP + H(+) = a CDP-1,2-diacyl-sn-glycerol + diphosphate [RHEA:16229]
